Organism: Bacillus subtilis 168
Source: BsubCyc 2.6
This pathway was predicted computationally in this organism.

Reaction steps:
1. a β-D-glucuronide + H2O => D-glucopyranuronate + an alcohol (EC 3.2.1.31)
   no enzyme is linked to this step in the database
2. D-glucopyranuronate <=> aldehydo-D-glucuronate (spontaneous)
3. aldehydo-D-glucuronate => D-fructuronate (EC 5.3.1.12)
   enzyme: galacturonate isomerase, encoded by uxaC (BSU12300)

Genes (1): uxaC

Pathway name: β-D-glucuronide and D-glucuronate degradation

Identifier: PWY-7247
Synonyms: D-glucuronate catabolism; D-glucuronate degradation; glucuronic acid degradation; glucuronate degradation; β-D-glucuronide degradation
Pathway class: D-Glucuronate Degradation
Part of: superpathway of β-D-glucuronide and D-glucuronate degradation
Linked pathways: D-fructuronate -> D-fructuronate degradation; D-glyceraldehyde 3-phosphate -> glycolysis I (from glucose-6P)
Evidence: computational
